One subsystem of 480036.3 (emmamglass/ProbioticsAndWomensHealth), a genome-scale metabolic model of Nocardia blacklockiae: 15 reactions and 32 genes.
The model file names no subsystems; reactions are grouped by the subsystem or pathway that their identifiers have in BiGG, VMH, KEGG or MetaCyc, so a group may be only a fragment of its pathway.
The model names genes by KEGG entries, such as nod:FOH10_15260. These are probably homologs, not this organism's own genes.

1. Indole Acetamide Hydrolase, EC 3.5.1.4
   Indole-3-acetamide + H2O → Indoleacetate + NH3  (cytosol)
   Genes: nod:FOH10_15260 or ntp:CRH09_02835 or hpz:HPKB_0305 or lagg:B0E33_10030 or sacc:EYD13_08145 or nsl:BOX37_19695 or nno:NONO_c65920 or sesp:BN6_42000 or ntp:CRH09_10935 or vei:Veis_0353 or plat:C6W10_22560

2. Indole-3-acetaldehyde:NAD+ oxidoreductase, EC 1.2.1.3
   Indoleacetaldehyde + H2O + NAD ⇌ NADH + 2 H+ + Indoleacetate  (cytosol)
   Genes: ntp:CRH09_06500 or nsl:BOX37_18225 or nno:NONO_c42850 or nno:NONO_c20240 or mgo:AFA91_08340

3. 3-Indoleacetonitrile aminohydrolase, EC 3.5.5.1
   3-Indoleacetonitrile + 2 H2O ⇌ NH3 + Indoleacetate  (cytosol)
   Genes: lrs:PX52LOC_04805

4. Aryl-formylamine amidohydrolase, EC 3.5.1.9
   5-Hydroxy-N-formylkynurenine + H2O ⇌ 5-Hydroxykynurenine + Formate + H+  (cytosol)
   Genes: beo:BEH_06720 or ege:EM595_0835 or smu:SMU_1172c

5. Arylformamidase, EC 3.5.1.9
   N-Formylkynurenine + H2O ⇌ L-Kynurenine + Formate + H+  (cytosol)
   Genes: beo:BEH_06720 or ege:EM595_0835 or smu:SMU_1172c

6. N-Formylanthranilate amidohydrolase, EC 3.5.1.9
   Formylanthranilate + H2O ⇌ Formate + H+ + Anthranilate  (cytosol)
   Genes: beo:BEH_06720 or ege:EM595_0835 or smu:SMU_1172c

7. L-Kynurenine hydrolase, EC 3.7.1.3
   L-Kynurenine + H2O → L-Alanine + H+ + Anthranilate  (cytosol)
   Genes: sxi:SXIM_28820

8. 5-Hydroxyindoleacetaldehyde:NAD+ oxidoreductase, EC 1.2.1.3
   5-Hydroxyindoleacetaldehyde + H2O + NAD ⇌ 5-Hydroxyindoleacetate + NADH + 2 H+  (cytosol)
   Genes: ntp:CRH09_06500 or nsl:BOX37_18225 or nno:NONO_c42850 or nno:NONO_c20240 or mgo:AFA91_08340

9. 2-Amino-3-carboxymuconate semialdehyde carboxy-lyase, EC 4.1.1.45
   2-Amino-3-carboxymuconate semialdehyde + H+ → 2-Aminomuconate semialdehyde + CO2  (cytosol)
   Genes: svc:STVA_12240 or sld:T261_7860

10. 2-Aminomuconate Aminohydrolase, EC 3.5.99.5
   o-Aminomuconate + H2O → 4-Oxalocrotonate + NH3  (cytosol)
   Genes: wma:WM2015_1462 or sufl:FIL70_14010

11. 2-Oxoadipate Dehydrogenase Complex, EC 1.2.4.2, 1.8.1.4, 2.3.1.61
   NAD + CoA + 2-Oxoadipate ⇌ NADH + CO2 + Glutaryl-CoA  (cytosol)
   Genes: gob:Gobs_4170

12. 3-Hydroxy-L-kynurenine hydrolase, EC 3.7.1.3
   3-Hydroxy-L-kynurenine + H2O → L-Alanine + H+ + 3-Hydroxyanthranilate  (cytosol)
   Genes: sxi:SXIM_28820

13. Hydorogen-peroxide:hydrogen-peroxide oxidoreductase, EC 1.11.1.21, 1.11.1.6
   2 3-Hydroxyanthranilate + 4 O2 → 2 O2- + Cinnavalininate + 2 H2O2 + 2 H+  (cytosol)
   Genes: rsa:RSal33209_0845 or nah:F5544_33355 or smal:SMALA_7130 or nfa:NFA_27070 or nbr:O3I_018595 or ntp:CRH09_02385

14. L-tryptophan:oxygen 2,3-oxidoreductase (decyclizing), EC 1.13.11.11, 1.13.11.52
   O2 + L-Tryptophan → N-Formylkynurenine  (cytosol)

15. Formylkynurenine hydrolase, EC 3.7.1.3
   H2O + N-Formylkynurenine → L-Alanine + H+ + Formylanthranilate  (cytosol)
   Genes: sxi:SXIM_28820

Genes: nod:FOH10_15260, ntp:CRH09_02835, hpz:HPKB_0305, lagg:B0E33_10030, sacc:EYD13_08145, nsl:BOX37_19695, nno:NONO_c65920, sesp:BN6_42000, ntp:CRH09_10935, vei:Veis_0353, plat:C6W10_22560, rsa:RSal33209_0845, nah:F5544_33355, smal:SMALA_7130, nfa:NFA_27070, nbr:O3I_018595, ntp:CRH09_02385, beo:BEH_06720, ege:EM595_0835, smu:SMU_1172c, ntp:CRH09_06500, nsl:BOX37_18225, nno:NONO_c42850, nno:NONO_c20240, mgo:AFA91_08340, lrs:PX52LOC_04805, svc:STVA_12240, sld:T261_7860, wma:WM2015_1462, sufl:FIL70_14010, gob:Gobs_4170, sxi:SXIM_28820

Subsystem: Tryptophan metabolism